A KEGG organism pathway
Organism: Sulfuriroseicoccus oceanibius (Prokaryotes > Bacteria > Verrucomicrobiota > Sulfuriroseicoccus)
Projected from a reference pathway through KEGG orthologs, so not all of it need apply to this organism.

Genes
* htpG (G3M56_008900): molecular chaperone HtpG [K04079]
* G3M56_001760: Hsp20/alpha crystallin family protein [K13993]
* G3M56_008660: Hsp20/alpha crystallin family protein [K13993]

This pathway is Protein processing in endoplasmic reticulum - Sulfuriroseicoccus oceanibius.
KEGG pathway soa04141
Class: Genetic Information Processing > Folding, sorting and degradation

The endoplasmic reticulum (ER) is a subcellular organelle where proteins are folded with the help of lumenal chaperones. Newly synthesized peptides enter the ER via the sec61 pore and are glycosylated. Correctly folded proteins are packaged into transport vesicles that shuttle them to the Golgi complex. Misfolded proteins are retained within the ER lumen in complex with molecular chaperones. Proteins that are terminally misfolded bind to BiP and are directed toward degradation through the proteasome in a process called ER-associated degradation (ERAD). Accumulation of misfolded proteins in the ER causes ER stress and activates a signaling pathway called the unfolded protein response (UPR). In certain severe situations, however, the protective mechanisms activated by the UPR are not sufficient to restore normal ER function and cells die by apoptosis.
